Teichoic acid biosynthesis - Jeotgalibaca arthritidis
KEGG pathway jar00552
Organism: Jeotgalibaca arthritidis (Prokaryotes > Bacteria > Bacilli > Jeotgalibaca)
Projected from a reference pathway through KEGG orthologs, so not all of it need apply to this organism.
Class: Metabolism > Glycan biosynthesis and metabolism

Reactions:
  di-trans,poly-cis-Undecaprenyl diphosphate => di-trans,poly-cis-Undecaprenyl phosphate. di-trans,poly-cis-Undecaprenyl diphosphate + H2O <=> di-trans,poly-cis-Undecaprenyl phosphate + Orthophosphate (R05627, EC 3.6.1.27). Catalysed by undecaprenyl-diphosphatase: G7057_04235, G7057_06555.
  UDP-N-acetyl-D-glucosamine + di-trans,poly-cis-Undecaprenyl phosphate => N-Acetyl-alpha-D-glucosaminyl-diphospho-ditrans,octacis-undecaprenol. UDP-N-acetyl-D-glucosamine + di-trans,poly-cis-Undecaprenyl phosphate <=> N-Acetyl-alpha-D-glucosaminyl-diphospho-ditrans,octacis-undecaprenol + UMP (R12859, EC 2.7.8.33). Catalysed by UDP-GlcNAc:undecaprenyl-phosphate/decaprenyl-phosphate GlcNAc-1-phosphate transferase: G7057_07015.
  UDP-N-acetyl-alpha-D-glucosamine => UDP-2-acetamido-4-dehydro-2,6-dideoxyglucose. UDP-N-acetyl-alpha-D-glucosamine <=> UDP-2-acetamido-4-dehydro-2,6-dideoxyglucose + H2O (R10266, EC 4.2.1.135). Catalysed by UDP-N-acetylglucosamine 4,6-dehydratase: G7057_08270.
  Phosphatidylglycerol + Glc2-DAG => GroP-Glc2DAG. Phosphatidylglycerol + Glc2-DAG <=> 1,2-Diacyl-sn-glycerol + GroP-Glc2DAG (R12900, EC 2.7.8.20). Catalysed by lipoteichoic acid synthase: G7057_07230.
  Phosphatidylglycerol + GroP-Glc2DAG => Polyglycerolphosphate lipoteichoic acid. n Phosphatidylglycerol + GroP-Glc2DAG <=> n 1,2-Diacyl-sn-glycerol + Polyglycerolphosphate lipoteichoic acid (R12901). Catalysed by lipoteichoic acid synthase: G7057_07230.
  UDP-D-glucose + 1,2-Diacyl-sn-glycerol => alpha-Glc-DAG. UDP-D-glucose + 1,2-Diacyl-sn-glycerol <=> UDP + alpha-Glc-DAG (R12902, EC 2.4.1.337). Catalysed by 1,2-diacylglycerol 3-alpha-glucosyltransferase: G7057_09065.
  Phosphatidylglycerol + GroP-Gal-Glc-DAG => Polyglycerolphosphate lipoteichoic acid. n Phosphatidylglycerol + GroP-Gal-Glc-DAG <=> n 1,2-Diacyl-sn-glycerol + Polyglycerolphosphate lipoteichoic acid (R12813). Catalysed by lipoteichoic acid synthase: G7057_07230.

Other genes on the map:
  G7057_08325: transcriptional regulator [K01005; EC 2.7.8.-]
  G7057_08330: transcriptional regulator [K01005; EC 2.7.8.-]
